EMBL GEMs Acinetobacter apis ANC 5114: Glycine, serine, alanine, and threonine metabolism
Organism: Acinetobacter apis ANC 5114
3 reactions and 2 genes.
The model file names no subsystems; reactions are grouped by the subsystem or pathway that their identifiers have in BiGG, VMH, KEGG or MetaCyc, so a group may be only a fragment of its pathway.

reaction | equation | compartment | EC | gene rule | PMID
HSDx | L-Homoserine + NAD+ ⇌ L-Aspartate 4-semialdehyde + H+ + NADH | cytosol | 1.1.1.3 | WP_088824213.1 | -
L-allo-Threonine Aldolase | L-Allo-threonine → Acetaldehyde + Glycine | cytosol | 4.1.2.5 | WP_088823021.1 | -
Threonine aldolase | L-Threonine → Acetaldehyde + Glycine | cytosol | 4.1.2.5 | WP_088823021.1 | -

Genes: WP_088824213.1, WP_088823021.1